L-alanine degradation via transaminase pathway in Drosophila erecta

Class: Amino-acid degradation. Proteins placed by automatic annotation (unreviewed entries).

Sub-pathway: pyruvate from L-alanine
Step 1 of 1: alanine transaminase (EC 2.6.1.2). Genes: Dere\GG17777 (Dere_GG17777, B3NWP3)
  L-alanine + 2-oxoglutarate = pyruvate + L-glutamate [RHEA:19453]
